Ubiquinone biosynthesis in Dothistroma septosporum NZE10

Class: Cofactor biosynthesis. Proteins placed by automatic annotation (unreviewed entries).

Member: 2-methoxy-6-polyprenyl-1,4-benzoquinol methylase (EC 2.1.1.201). Genes: COQ5 (DOTSEDRAFT_41266, N1Q2Z2)
  a 2-methoxy-6-(all-trans-polyprenyl)benzene-1,4-diol + S-adenosyl-L-methionine = a 5-methoxy-2-methyl-3-(all-trans-polyprenyl)benzene-1,4-diol + S-adenosyl-L-homocysteine + H(+) [RHEA:28286]
Member: 3-demethoxyubiquinol 3-hydroxylase (EC 1.14.99.60). Genes: COQ7 (DOTSEDRAFT_168789, N1PS76)
  a 5-methoxy-2-methyl-3-(all-trans-polyprenyl)benzene-1,4-diol + AH2 + O2 = a 3-demethylubiquinol + A + H2O [RHEA:50908]
Member: 4-hydroxy-3-methoxy-5-polyprenylbenzoate decarboxylase (EC 4.1.1.130). Genes: coq4 (DOTSEDRAFT_75554, M2YJ12)
  a 4-hydroxy-3-methoxy-5-(all-trans-polyprenyl)benzoate + H(+) = a 2-methoxy-6-(all-trans-polyprenyl)phenol + CO2 [RHEA:81179]
Member: 2-methoxy-6-polyprenylphenol 4-hydroxylase (EC 1.14.15.46); 4-hydroxy-3-polyprenylbenzoate 5-hydroxylase (EC 1.14.15.45). Genes: COQ6 (DOTSEDRAFT_44538, N1PPG8)
  a 2-methoxy-6-(all-trans-polyprenyl)phenol + 2 reduced [2Fe-2S]-[ferredoxin] + O2 + 2 H(+) = a 2-methoxy-6-(all-trans-polyprenyl)benzene-1,4-diol + 2 oxidized [2Fe-2S]-[ferredoxin] + H2O [RHEA:81183]
  a 4-hydroxy-3-(all-trans-polyprenyl)benzoate + 2 reduced [2Fe-2S]-[ferredoxin] + O2 + 2 H(+) = a 3,4-dihydroxy-5-(all-trans-polyprenyl)benzoate + 2 oxidized [2Fe-2S]-[ferredoxin] + H2O [RHEA:81195]
Other members. Genes: DOTSEDRAFT_45555 (N1PH70)
